One subsystem of Gut microbiome atlas model msp_0470, a genome-scale metabolic model of unclassified Prevotellaceae (metagenomic species pangenome msp_0470): 17 reactions.
The model file names no subsystems; reactions are grouped by the subsystem or pathway that their identifiers have in BiGG, VMH, KEGG or MetaCyc, so a group may be only a fragment of its pathway.

reaction | equation | compartment | EC | gene rule | PMID
ATP:D-ribose 5-phosphotransferase | ATP + D-Ribose -> ADP + ribose-5-phosphate | cytosol | 2.7.1.15 | - | -
ATP:D-ribose-5-phosphate pyrophosphotransferase | ATP + ribose-5-phosphate -> AMP + PRPP | cytosol | 2.7.6.1 | - | -
D-Ribose-5-phosphate ketol-isomerase | ribose-5-phosphate <-> D-Ribulose5-phosphate | cytosol | 5.3.1.6 | - | -
D-Ribulose-5-phosphate 3-epimerase | D-Ribulose5-phosphate <-> D-Xylulose5-phosphate | cytosol | 5.1.3.1 | - | -
D-Ribose 1,5-phosphomutase | Ribose 1-phosphate <-> ribose-5-phosphate | cytosol | 5.4.2.2, 5.4.2.7 | - | -
2-Deoxy-D-ribose-5-phosphate acetaldehyde-lyase | deoxyribose-5-phosphate <-> Acetaldehyde + Glyceraldehyde3-phosphate | cytosol | 4.1.2.4 | - | -
Sedoheptulose-7-phosphate:D-glyceraldehyde-3-phosphate | Glyceraldehyde3-phosphate + Sedoheptulose7-phosphate -> ribose-5-phosphate + D-Xylulose5-phosphate | cytosol | 2.2.1.1 | - | -
2-dehydro-3-deoxy-D-gluconate-6-phosphate | 2-Keto-3-deoxy-6-phosphogluconate <-> Pyruvate + Glyceraldehyde3-phosphate | cytosol | 4.1.2.14 | - | -
beta-D-Glucose:NAD+ 1-oxoreductase | NAD + beta-D-Glucose <-> NADH + H+ + Gluconolactone | cytosol | 1.1.1.47 | - | -
beta-D-Glucose:NADP+ 1-oxoreductase | NADP + beta-D-Glucose <-> NADPH + H+ + Gluconolactone | cytosol | 1.1.1.47 | - | -
ATP:2-dehydro-3-deoxy-D-gluconate 6-phosphotransferase | ATP + 2-keto-3-deoxygluconate -> ADP + 2-Keto-3-deoxy-6-phosphogluconate | cytosol | 2.7.1.45 | - | -
D-gluconate:NADP+ oxidoreductase | NADPH + H+ + 2-Dehydro-D-gluconate -> NADP + GLCN | cytosol | 1.1.1.215 | - | -
beta-D-Glucose-6-phosphate:NADP+ 1-oxoreductase | NADP + beta-D-Glucose 6-phosphate <-> NADPH + H+ + 6-phospho-D-glucono-1-5-lactone | cytosol | 1.1.1.49 | - | -
6-Phospho-D-glucono-1,5-lactone lactonohydrolase | H2O + 6-phospho-D-glucono-1-5-lactone -> H+ + 6-Phospho-D-gluconate | cytosol | 3.1.1.31 | - | -
Deoxyribokinase | ADP + deoxyribose-5-phosphate <-> ATP + Thyminose | cytosol | 2.7.1.15 | - | -
glyceraldehyde ferredoxin oxidoreductase | H2O + D-Glyceraldehyde + Oxidizedferredoxin <-> H+ + Glycerate + Reducedferredoxin | cytosol | 1.2.7.5 | - | -
glycerate kinase | ATP + Glycerate -> ADP + 2-Phospho-D-glycerate | cytosol | 2.7.1.31 | - | -

Subsystem: Pentose phosphate pathway